Pathway: Integrated stress response (ISR) signaling pathway - Sulfobacillus thermotolerans
KEGG pathway sthr04156
Organism: Sulfobacillus thermotolerans (Prokaryotes > Bacteria > Clostridia > Sulfobacillus)
Projected from a reference pathway through KEGG orthologs, so not all of it need apply to this organism.
Class: Cellular Processes > Cell growth and death

Genes:
- BXT84_02250: tRNA-Met [K14230]
- BXT84_04210: tRNA-Met [K14230]
- BXT84_14125: tRNA-Met [K14230]
- BXT84_14130: tRNA-Met [K14230]
- BXT84_11530: molecular chaperone DnaK [K04043]
- BXT84_08625: chaperonin GroL [K04077; EC 5.6.1.7]
